A KEGG organism pathway
Organism: Piscinibacter gummiphilus (Prokaryotes > Bacteria > Betaproteobacteria > Piscinibacter)
Projected from a reference pathway through KEGG orthologs, so not all of it need apply to this organism.

Reactions
* Urea => CO2. Urea + H2O <=> CO2 + 2 Ammonia (R00131, EC 3.5.1.5). Catalysed by urease subunit alpha: ureC (A4W93_23130); urease subunit beta: ureB (A4W93_23125); urease subunit gamma: ureA (A4W93_23115).
* Urea => Urea-1-carboxylate. ATP + Urea + HCO3- <=> ADP + Orthophosphate + Urea-1-carboxylate (R00774, EC 6.3.4.6). Catalysed by urea/guanidine carboxylase: A4W93_24680.
* Urea-1-carboxylate => CO2. Urea-1-carboxylate + H2O <=> 2 CO2 + 2 Ammonia (R00005, EC 3.5.1.54). Catalysed by allophanate hydrolase: A4W93_06125, A4W93_16145.
* Urea => HCO3-. Urea + 2 H2O <=> HCO3- + 2 Ammonia (R13420, EC 3.5.1.5). Catalysed by urease subunit alpha: ureC; urease subunit beta: ureB; urease subunit gamma: ureA.
* Cyanuric acid => 1-Carboxybiuret. Cyanuric acid + H2O <=> 1-Carboxybiuret (R12332, EC 3.5.2.15). Catalysed by cyanuric acid amidohydrolase: A4W93_01790.
* 1-Carboxybiuret => Urea-1,3-dicarboxylate. 1-Carboxybiuret + H2O <=> Urea-1,3-dicarboxylate + Ammonia (R12333, EC 3.5.1.131). Catalysed by 1-carboxybiuret hydrolase: A4W93_06100.
* Biuret => Urea-1-carboxylate. Biuret + H2O <=> Urea-1-carboxylate + Ammonia (R05563, EC 3.5.1.84). Catalysed by biuret amidohydrolase: A4W93_06050, A4W93_06060.
* ATP + Guanidine + HCO3- <=> ADP + Orthophosphate + Carboxyguanidine (R13626, EC 6.3.4.26). Catalysed by urea/guanidine carboxylase: A4W93_24680.

Other genes on the map
* A4W93_00295: isochorismatase
* A4W93_03805: isochorismatase

The pathway described above: Atrazine degradation - Piscinibacter gummiphilus
KEGG pathway rgu00791
Class: Metabolism > Xenobiotics biodegradation and metabolism
